tRNA modification in Bulleidia zg-1006

Genome GCF_016812035.1 (Erysipelotrichia); 33 of 67 orthologous groups present.

- DusA, tRNA-dihydrouridine synthase (COG0042; EC 1.3.1.91): JOS54_RS01475 (WP_203245311.1, 324 aa)
- MiaA, tRNA A37 N6-isopentenylltransferase MiaA (COG0324; EC 2.5.1.75): JOS54_RS07560 (WP_203244980.1, 293 aa)
- MiaB, tRNA A37 methylthiotransferase MiaB (COG0621; EC 2.8.4.3): JOS54_RS02085 (WP_203245421.1, 480 aa)
- TsaB, tRNA A37 threonylcarbamoyladenosine modification protein TsaB (COG1214): JOS54_RS00410 (WP_203245111.1, 194 aa)
- TsaC, tRNA A37 threonylcarbamoyladenosine synthetase subunit TsaC/SUA5/YrdC (COG0009; EC 2.7.7.87): JOS54_RS01415 (WP_203245299.1, 194 aa)
- TsaD, tRNA A37 threonylcarbamoyltransferase TsaD (COG0533; EC 2.3.1.234): JOS54_RS00420 (WP_203245114.1, 334 aa)
- TsaE, tRNA A37 threonylcarbamoyladenosine biosynthesis protein TsaE (COG0802): JOS54_RS00405 (WP_203245110.1, 150 aa)
- TcdA, tRNA A37 threonylcarbamoyladenosine dehydratase (COG1179): JOS54_RS00580 (WP_203245151.1, 234 aa)
- TrmB, tRNA G46 N7-methylase TrmB (COG0220; EC 2.1.1.33): JOS54_RS03070 (WP_203245605.1, 218 aa)
- TrmD, tRNA G37 N-methylase TrmD (COG0336; EC 2.1.1.228): JOS54_RS02130 (WP_203245430.1, 227 aa)
- MnmA, tRNA U34 2-thiouridine synthase MnmA/TrmU, contains the PP-loop ATPase domain (COG0482; EC 2.8.1.13): JOS54_RS03280 (WP_203245644.1, 382 aa)
- MnmE, tRNA U34 5-carboxymethylaminomethyl modifying GTPase MnmE/TrmE (COG0486): JOS54_RS00155 (WP_203245060.1, 441 aa)
- MnmG, tRNA U34 5-carboxymethylaminomethyl modifying enzyme MnmG/GidA (COG0445): JOS54_RS00075 (WP_203245044.1, 620 aa)
- PcnB, tRNA nucleotidyltransferase/poly(A) polymerase (COG0617; EC 2.7.7.72): JOS54_RS01340 (WP_203245285.1, 395 aa)
- QueA, S-adenosylmethionine:tRNA-ribosyltransferase-isomerase (queuine synthetase) (COG0809; EC 2.4.99.17): JOS54_RS04965 (WP_203244521.1, 347 aa)
- QueE, 7-carboxy-7-deazaguanine synthase NrdG/QueE (COG0602; EC:4.3.99.3): JOS54_RS01700 (WP_203245350.1, 174 aa)
- SpoU, tRNA G18 (ribose-2'-O)-methylase SpoU (COG0566; EC 2.1.1.34): JOS54_RS00285 (WP_203245085.1, 238 aa), JOS54_RS04905 (WP_203244511.1, 234 aa), JOS54_RS04910 (WP_203244512.1, 237 aa)
- TadA, tRNA(Arg) A34 adenosine deaminase TadA (COG0590; EC 3.5.4.33): JOS54_RS00050 (WP_203245039.1, 155 aa)
- RluF, tRNA(Tyr)-35 pseudouridylate synthase RluF (COG1187): JOS54_RS02910 (WP_203245577.1, 241 aa), JOS54_RS03940 (WP_203244338.1, 231 aa)
- Tgt, Queuine/archaeosine tRNA-ribosyltransferase (COG0343; EC 2.4.2.29): JOS54_RS04960 (WP_203244520.1, 377 aa)
- TilS, tRNA(Ile)-lysidine synthase TilS/MesJ or tRNA-C32 2-thiocytidine synthase TtcA (COG0037; EC 6.3.4.19;EC 2.8.1.-): JOS54_RS01440 (WP_203245304.1, 400 aa), JOS54_RS05150 (WP_203244556.1, 253 aa)
- TmcAL, tRNA(Met) C34-N4-acetylcytidine synthase TmcAL (COG1323; EC 6.3.4.-): JOS54_RS04680 (WP_203244477.1, 369 aa)
- Trm4, tRNA-C34 or C48 C5-methylase Trm4/Trm9 (COG0144; EC:2.1.1.229;EC 2.1.1.-): JOS54_RS03180 (WP_203245626.1, 437 aa), JOS54_RS04295 (WP_203244407.1, 413 aa)
- TrmA, tRNA/tmRNA/rRNA uracil-C5-methylase, TrmA/RlmC/RlmD family (COG2265; EC 2.1.1.35;EC 2.1.1.189;EC 2.1.1.190): JOS54_RS02420 (WP_203245484.1, 438 aa), JOS54_RS06035 (WP_203244714.1, 144 aa), JOS54_RS06270 (WP_203244748.1, 339 aa)
- TrmFO, Folate-dependent tRNA-U54 methylase TrmFO/GidA (COG1206; EC 2.1.1.74): JOS54_RS02195 (WP_203245442.1, 432 aa)
- Dcm, tRNA-C38 C5-methylase DNMT2/TRDMT1 (COG0270; EC 2.1.1.204): JOS54_RS05035 (WP_203244534.1, 325 aa), JOS54_RS06160 (WP_238928337.1, 318 aa), JOS54_RS07615 (WP_203244991.1, 411 aa)
- TapT, tRNA-U47 aminocarboxypropyltransferase TapT (COG1187; EC:2.5.1.25): JOS54_RS02910 (WP_203245577.1, 241 aa), JOS54_RS03940 (WP_203244338.1, 231 aa)
- TrmK, tRNA-A22 N1-methylase (COG2384; EC 2.1.1.217): JOS54_RS03955 (WP_203244341.1, 221 aa)
- TrmL, tRNA(Leu) C34 or U34 (ribose-2'-O)-methylase TrmL, contains SPOUT domain (COG0219; EC 2.1.1.207): JOS54_RS03255 (WP_203245639.1, 171 aa)
- TrmN6, tRNA1(Val) A37 N6-methylase TrmN6 (COG4123; EC 2.1.1.223): JOS54_RS03840 (WP_203245750.1, 216 aa)
- TrmR, tRNA 5-hydroxyU34 O-methylase TrmR/YrrM (COG4122; EC 2.1.1.-): JOS54_RS07055 (WP_203244885.1, 191 aa)
- TruA, tRNA-U38,U39,U40 pseudouridine synthase TruA (COG0101; EC 5.4.99.12): JOS54_RS00730 (WP_203245178.1, 321 aa)
- TruB, tRNA-U55 pseudouridine synthase TruB (COG0130; EC 5.4.99.25): JOS54_RS03170 (WP_203245624.1, 280 aa)
Not found in this genome: MiaE (COG4445), Bud32 (COG3642), Pcc1 (COG2892), Trm11 (COG1041), MnmC (COG4121), QueC (COG0603), QueD (COG0720), QueFC (COG0780), QueG (COG1600), CCA1 (COG1746), Cgi121 (COG1617), Gcd14 (COG2519), Pus10 (COG1258), SEN2 (COG1676), SelU (COG2603), Tan1 (COG1818), Thg1 (COG4021), TiaS (COG1571), TmcA (COG1444), Trl1 (COG5324), Trm5 (COG2520), Trm7 (COG0293), TrmJ (COG0565), CmoB (COG0500), CmoM (COG2227), TrmO (COG1720), TrmY (COG1901), Trm1 (COG1867), Trm10 (COG2419), Trm14 (COG0116), TruD (COG0585), Tyw1 (COG0731), Tyw3 (COG1590),  (COG2117)
